Cell cycle organisation > DNA replication > initiation > auxiliary factor (CDC45)
Ceratophyllum demersum, MapMan bin assignment (PLAZA 5.0)

Identifier: 13.2.2.1
Parent bin: Cell cycle organisation > DNA replication > initiation

Genes assigned to this bin (2):
- CDE04G0889
- CDE07G1728
